Organism: Moraxella macacae 0408225. Proteins placed by automatic annotation (unreviewed entries).

Sub-pathway: chorismate from D-erythrose 4-phosphate and phosphoenolpyruvate
Step 1 of 7: 3-deoxy-7-phosphoheptulonate synthase (EC 2.5.1.54). Genes: MOMA_08751 (L2F7A4)
  D-erythrose 4-phosphate + phosphoenolpyruvate + H2O = 7-phospho-2-dehydro-3-deoxy-D-arabino-heptonate + phosphate [RHEA:14717]
Step 2 of 7: 3-dehydroquinate synthase (EC 4.2.3.4). Genes: aroB (MOMA_03545, L2F953)
  7-phospho-2-dehydro-3-deoxy-D-arabino-heptonate = 3-dehydroquinate + phosphate [RHEA:21968]
Step 3 of 7: 3-dehydroquinate dehydratase (EC 4.2.1.10). Genes: aroQ (MOMA_07916, L2F6Q0)
  3-dehydroquinate = 3-dehydroshikimate + H2O [RHEA:21096]
Step 4 of 7: shikimate dehydrogenase (NADP(+)) (EC 1.1.1.25). Genes: aroE (MOMA_01325, L2F950)
  shikimate + NADP(+) = 3-dehydroshikimate + NADPH + H(+) [RHEA:17737]
Step 5 of 7: shikimate kinase (EC 2.7.1.71). Genes: aroK (MOMA_03540, L2F8P8)
  shikimate + ATP = 3-phosphoshikimate + ADP + H(+) [RHEA:13121]
Step 7 of 7: chorismate synthase (EC 4.2.3.5). Genes: aroC (MOMA_08596, L2F6F9)
  5-O-(1-carboxyvinyl)-3-phosphoshikimate = chorismate + phosphate [RHEA:21020]

Pathway: chorismate biosynthesis (metabolic intermediate biosynthesis) in Moraxella macacae 0408225.
